Heme O biosynthesis in Laribacter hongkongensis HLHK9

Class: Porphyrin-containing compound metabolism. Proteins placed by automatic annotation (unreviewed entries).

Sub-pathway: heme O from protoheme
Step 1 of 1: heme o synthase (EC 2.5.1.141). Genes: ctaB (LHK_00179, C1DAJ4)
  heme b + (2E,6E)-farnesyl diphosphate + H2O = Fe(II)-heme o + diphosphate [RHEA:28070]
